Organism: Barnesiella viscericola DSM 18177. Proteins placed by automatic annotation (unreviewed entries).

Member: thymidylate synthase (EC 2.1.1.45). Genes: thyA (BARVI_08555, W0EPW2)
  dUMP + (6R)-5,10-methylene-5,6,7,8-tetrahydrofolate = 7,8-dihydrofolate + dTMP [RHEA:12104]

Pathway: dTTP biosynthesis (pyrimidine metabolism) in Barnesiella viscericola DSM 18177.
